A6JVI7
Organism: Rattus norvegicus (translated from human by orthology)
Modification: phosphorylation
Evidence: text mining, prediction, high-throughput screens or automatic expansion of pathway diagrams; not curated as such by hand; the effect may be indirect

Proteins and sites reported downstream:
Stat1: Tyr701 [NCI-PID; PMID 12138178, 16431927, 19171783]